Pentose and glucuronate interconversions - Klebsiella sp. CTHL.F3a
KEGG pathway klc00040
Organism: Klebsiella sp. CTHL.F3a (Prokaryotes > Bacteria > Enterobacteria > Klebsiella)
Derived from the reference map by orthology, which does not show that the pathway is active here.
Class: Metabolism > Carbohydrate metabolism

Glucuronate degradation, glucuronate => pyruvate + glyceraldehyde-3P (module M00061, complete in this genome):
1. D-Glucuronate <=> D-Fructuronate (R01482, EC 5.3.1.12). Catalysed by glucuronate isomerase: uxaC (K7H21_03240).
2. D-Fructuronate <=> D-Mannonate. D-Mannonate + NAD+ <=> D-Fructuronate + NADH + H+ (R02454, EC 1.1.1.57). Catalysed by fructuronate reductase: K7H21_13010, K7H21_22580.
3. D-Mannonate <=> 2-Dehydro-3-deoxy-D-gluconate. D-Mannonate <=> 2-Dehydro-3-deoxy-D-gluconate + H2O (R05606, EC 4.2.1.8). Catalysed by mannonate dehydratase: uxuA (K7H21_22575); mannonate dehydratase: K7H21_06935, rspA (K7H21_12995).
4. 2-Dehydro-3-deoxy-D-gluconate <=> 2-Dehydro-3-deoxy-6-phospho-D-gluconate. ATP + 2-Dehydro-3-deoxy-D-gluconate <=> ADP + 2-Dehydro-3-deoxy-6-phospho-D-gluconate (R01541, EC 2.7.1.45). Catalysed by 2-dehydro-3-deoxygluconokinase: K7H21_01040, K7H21_01270.
5. 2-Dehydro-3-deoxy-6-phospho-D-gluconate <=> Pyruvate + D-Glyceraldehyde 3-phosphate. 2-Dehydro-3-deoxy-6-phospho-D-gluconate <=> D-Glyceraldehyde 3-phosphate + Pyruvate (R05605, EC 4.1.2.14). Catalysed by 2-dehydro-3-deoxyphosphogluconate aldolase / (4S)-4-hydroxy-2-oxoglutarate aldolase: K7H21_10645; 2-dehydro-3-deoxy-phosphogluconate aldolase: K7H21_04220.

Galacturonate degradation, bacteria, galacturonate => pyruvate + glyceraldehyde-3P (module M00631, complete in this genome):
1. D-Galacturonate <=> D-Tagaturonate (R01983, EC 5.3.1.12). Catalysed by glucuronate isomerase: uxaC.
2. D-Tagaturonate => D-Altronate. D-Altronate + NAD+ <=> D-Tagaturonate + NADH + H+ (R02555, EC 1.1.1.58). Catalysed by tagaturonate reductase: K7H21_14995, K7H21_24280.
3. D-Altronate => 2-Dehydro-3-deoxy-D-gluconate. D-Altronate <=> 2-Dehydro-3-deoxy-D-gluconate + H2O (R01540, EC 4.2.1.7). Catalysed by altronate hydrolase: K7H21_01670, K7H21_03245.
4. 2-Dehydro-3-deoxy-D-gluconate <=> 2-Dehydro-3-deoxy-6-phospho-D-gluconate. Reaction R01541 (K7H21_01040, K7H21_01270), as in step 4 of module M00061.
5. 2-Dehydro-3-deoxy-6-phospho-D-gluconate <=> Pyruvate + D-Glyceraldehyde 3-phosphate. Reaction R05605 (K7H21_10645, K7H21_04220), as in step 5 of module M00061.

Pectin degradation (module M00081, partly present):
1. Pectin => Pectate. Pectin + n H2O <=> n Methanol + Pectate (R02362, EC 3.1.1.11). Catalysed by pectinesterase: K7H21_13515, K7H21_19290.
2. Pectate => Digalacturonate. Pectate + H2O <=> Digalacturonate + Pectate (R02360, EC 3.2.1.15). Catalysed by polygalacturonase: K7H21_22240.
3. Digalacturonate => D-Galacturonate. Reaction R07413. No gene is listed for this step.

Further reactions:
- UDP-glucose <=> UDP-glucuronate. UDP-glucose + H2O + 2 NAD+ <=> UDP-glucuronate + 2 NADH + 2 H+ (R00286, EC 1.1.1.22). Catalysed by UDPglucose 6-dehydrogenase: ugd (K7H21_09390).
- D-Xylulose <=> D-Xylulose 5-phosphate. ATP + D-Xylulose <=> ADP + D-Xylulose 5-phosphate (R01639, EC 2.7.1.17). Catalysed by xylulokinase: xylB (K7H21_00970), xylB (K7H21_09050).
- D-Glucose 1-phosphate => UDP-glucose. UTP + D-Glucose 1-phosphate <=> Diphosphate + UDP-glucose (R00289, EC 2.7.7.9). Catalysed by UTP--glucose-1-phosphate uridylyltransferase: galF (K7H21_09295), galU (K7H21_11440).
- L-Gulonate <=> D-Fructuronate. L-Gulonate + NAD+ <=> D-Fructuronate + NADH + H+ (R10848, EC 1.1.1.380). Catalysed by L-gulonate 5-dehydrogenase: K7H21_13000.
- 3-Dehydro-L-gulonate <=> (4R,5S)-4,5,6-Trihydroxy-2,3-dioxohexanoate. 3-Dehydro-L-gulonate + NAD+ <=> (4R,5S)-4,5,6-Trihydroxy-2,3-dioxohexanoate + NADH + H+ (R02637, EC 1.1.1.130). Catalysed by 3-dehydro-L-gulonate 2-dehydrogenase: yiaK (K7H21_00915).
- 3-Dehydro-L-gulonate <=> (4R,5S)-4,5,6-Trihydroxy-2,3-dioxohexanoate. 3-Dehydro-L-gulonate + NADP+ <=> (4R,5S)-4,5,6-Trihydroxy-2,3-dioxohexanoate + NADPH + H+ (R02639, EC 1.1.1.130). Catalysed by 3-dehydro-L-gulonate 2-dehydrogenase: yiaK.
- 3-Dehydro-L-gulonate => 3-Dehydro-L-gulonate 6-phosphate. 3-Dehydro-L-gulonate + ATP <=> 3-Dehydro-L-gulonate 6-phosphate + ADP (R07127, EC 2.7.1.53). Catalysed by L-xylulokinase: K7H21_00885, K7H21_14730, K7H21_19760.
- 3-Dehydro-L-gulonate 6-phosphate => L-Xylulose 5-phosphate. 3-Dehydro-L-gulonate 6-phosphate + H+ <=> L-Xylulose 5-phosphate + CO2 (R07125, EC 4.1.1.85). Catalysed by 3-dehydro-L-gulonate-6-phosphate decarboxylase: ulaD (K7H21_00880), ulaD (K7H21_25395).
- L-Xylulose <=> L-Xylulose 5-phosphate. ATP + L-Xylulose <=> ADP + L-Xylulose 5-phosphate (R01901, EC 2.7.1.53). Catalysed by L-xylulokinase: K7H21_00885, K7H21_14730, K7H21_19760.
- L-Xylulose <=> L-Xylulose 1-phosphate. ATP + L-Xylulose <=> ADP + L-Xylulose 1-phosphate (R01902, EC 2.7.1.5). Catalysed by rhamnulokinase: rhaB (K7H21_27390).
- L-Xylulose 1-phosphate <=> Glycerone phosphate + Glycolaldehyde (R01785, EC 4.1.2.19). Catalysed by rhamnulose-1-phosphate aldolase: rhaD (K7H21_27400).
- D-Xylonate <=> 2-Dehydro-3-deoxy-D-xylonate. D-Xylonate <=> 2-Dehydro-3-deoxy-D-xylonate + H2O (R02429, EC 4.2.1.82). Catalysed by xylonate dehydratase: K7H21_06425.
- 2-Dehydro-3-deoxy-D-xylonate <=> Pyruvate. 2-Dehydro-3-deoxy-D-xylonate <=> Pyruvate + Glycolaldehyde (R01782, EC 4.1.2.28). Catalysed by 2-dehydro-3-deoxy-D-pentonate aldolase: K7H21_01680, K7H21_06420.
- D-Xylose <=> D-Xylulose (R01432, EC 5.3.1.5). Catalysed by xylose isomerase: xylA (K7H21_00965).
- D-Xylulose <=> D-Lyxose (R01898, EC 5.3.1.15). Catalysed by D-lyxose ketol-isomerase: K7H21_00440.
- Pectate => D-Galacturonate. Pectate + H2O <=> D-Galacturonate + Pectate (R01982, EC 3.2.1.15). Catalysed by polygalacturonase: K7H21_22240.
- Pectate => 4-(4-Deoxy-alpha-D-gluc-4-enuronosyl)-D-galacturonate. Pectate <=> 4-(4-Deoxy-alpha-D-gluc-4-enuronosyl)-D-galacturonate + Pectate (R02361, EC 4.2.2.2, 4.2.2.9). Catalysed by pectate lyase: K7H21_17415; pectate disaccharide-lyase: K7H21_27895.
- 4-(4-Deoxy-alpha-D-gluc-4-enuronosyl)-D-galacturonate => 5-Dehydro-4-deoxy-D-glucuronate. 4-(4-Deoxy-alpha-D-gluc-4-enuronosyl)-D-galacturonate <=> 2 5-Dehydro-4-deoxy-D-glucuronate (R04382, EC 4.2.2.6). Catalysed by oligogalacturonide lyase: K7H21_04835, K7H21_04870.
- Digalacturonate => 4-Deoxy-L-threo-hex-4-enopyranuronate. Digalacturonate <=> 4-Deoxy-L-threo-hex-4-enopyranuronate + D-Galacturonate (R13198, EC 4.2.2.6). Catalysed by oligogalacturonide lyase: K7H21_04835, K7H21_04870.
- 4-Deoxy-L-threo-hex-4-enopyranuronate <=> 5-Dehydro-4-deoxy-D-glucuronate (R13196, EC 4.2.99.25). Catalysed by unsaturated pyranuronate lyase: K7H21_04895.
- 2-Dehydro-3-deoxy-D-gluconate <=> (4S)-4,6-Dihydroxy-2,5-dioxohexanoate. 2-Dehydro-3-deoxy-D-gluconate + NAD+ <=> (4S)-4,6-Dihydroxy-2,5-dioxohexanoate + NADH + H+ (R01542, EC 1.1.1.127). Catalysed by 2-dehydro-3-deoxy-D-gluconate 5-dehydrogenase: kduD (K7H21_04840), kduD (K7H21_16280).
- D-Ribulose 5-phosphate <=> D-Xylulose 5-phosphate (R01529, EC 5.1.3.1). Catalysed by ribulose-phosphate 3-epimerase: rpe (K7H21_01905).
- D-Arabinose <=> D-Ribulose (R01577, EC 5.3.1.3). Catalysed by L-fucose/D-arabinose isomerase: fucI (K7H21_05340).
- D-Ribulose <=> D-Ribulose 5-phosphate. ATP + D-Ribulose <=> ADP + D-Ribulose 5-phosphate (R01526, EC 2.7.1.16, 2.7.1.47). Catalysed by L-ribulokinase: araB (K7H21_23635); D-ribulokinase: K7H21_09025.
- D-Ribulose => D-Ribulose 1-phosphate. ATP + D-Ribulose <=> ADP + D-Ribulose 1-phosphate (R12695, EC 2.7.1.51). Catalysed by L-fuculokinase: fucK (K7H21_05335).
- D-Ribulose 1-phosphate <=> Glycerone phosphate + Glycolaldehyde (R12696, EC 4.1.2.17). Catalysed by L-fuculose-phosphate aldolase: fucA (K7H21_05350).
- L-Arabinose <=> L-Ribulose (R01761, EC 5.3.1.4). Catalysed by L-arabinose isomerase: araA (K7H21_23640).
- L-Ribulose <=> L-Ribulose 5-phosphate. ATP + L-Ribulose <=> ADP + L-Ribulose 5-phosphate (R02439, EC 2.7.1.16). Catalysed by L-ribulokinase: araB.
- L-Ribulose 5-phosphate <=> L-Xylulose 5-phosphate (R03244, EC 5.1.3.22). Catalysed by L-ribulose-5-phosphate 3-epimerase: K7H21_00875, K7H21_19755, ulaE (K7H21_25390).
- L-Ribulose 5-phosphate <=> D-Xylulose 5-phosphate (R05850, EC 5.1.3.4). Catalysed by L-ribulose-5-phosphate 4-epimerase: araD (K7H21_00870), araD (K7H21_19750), araD (K7H21_23645), K7H21_25385.
- Ribitol <=> D-Ribulose. Ribitol + NAD+ <=> D-Ribulose + NADH + H+ (R01895, EC 1.1.1.56). Catalysed by ribitol 2-dehydrogenase: K7H21_09030.
- D-Arabitol <=> D-Xylulose. D-Arabitol + NAD+ <=> D-Xylulose + NADH + H+ (R05604, EC 1.1.1.11). Catalysed by D-arabinitol 4-dehydrogenase: K7H21_09045.

Modules complete in this genome:
- Glucuronate degradation, glucuronate => pyruvate + glyceraldehyde-3P (M00061)
- Galacturonate degradation, bacteria, galacturonate => pyruvate + glyceraldehyde-3P (M00631)
